A KEGG organism pathway
Organism: Aeromonas salmonicida subsp. salmonicida A449 (Prokaryotes > Bacteria > other Gammaproteobacteria > Aeromonas)
Genes are placed on KEGG's reference pathway by orthology. The organism may not use every step.

## Reaction sequence 1
Step 1: D-Fructose 6-phosphate + D-Glyceraldehyde 3-phosphate <=> D-Erythrose 4-phosphate + D-Xylulose 5-phosphate (R01067, EC 2.2.1.1). Catalysed by transketolase: tkt (ASA_1202).
Step 2: D-Erythrose 4-phosphate + D-Fructose 6-phosphate <=> Sedoheptulose 7-phosphate + D-Glyceraldehyde 3-phosphate. Sedoheptulose 7-phosphate + D-Glyceraldehyde 3-phosphate <=> D-Erythrose 4-phosphate + D-Fructose 6-phosphate (R08575, EC 2.2.1.2). Catalysed by transaldolase: talB (ASA_1186).
Step 3: Sedoheptulose 7-phosphate + D-Glyceraldehyde 3-phosphate <=> D-Ribose 5-phosphate + D-Xylulose 5-phosphate (R01641, EC 2.2.1.1). Catalysed by transketolase: tkt.
Step 4: D-Xylulose 5-phosphate <=> D-Ribulose 5-phosphate. D-Ribulose 5-phosphate <=> D-Xylulose 5-phosphate (R01529, EC 5.1.3.1). Catalysed by ribulose-phosphate 3-epimerase: rpe (ASA_1129).
Step 5: D-Ribulose 5-phosphate <=> D-Ribose 5-phosphate. D-Ribose 5-phosphate <=> D-Ribulose 5-phosphate (R01056, EC 5.3.1.6). Catalysed by ribose 5-phosphate isomerase A: rpiA (ASA_1642).

## Reaction sequence 2 (genes listed for only part of it)
Step 1: beta-D-Glucose 6-phosphate => D-Glucono-1,5-lactone 6-phosphate. Reaction R02736 or R10907. No gene is listed for this step.
Step 2: D-Glucono-1,5-lactone 6-phosphate => 6-Phospho-D-gluconate. Reaction R02035. No gene is listed for this step.
Step 3: 6-Phospho-D-gluconate => D-Ribulose 5-phosphate. Reaction R01528 or R10221. No gene is listed for this step.
Step 4: D-Ribulose 5-phosphate <=> D-Xylulose 5-phosphate. Reaction R01529 (rpe), as in step 4 of reaction sequence 1.
Step 5: From the product of step 3: D-Ribulose 5-phosphate <=> D-Ribose 5-phosphate. Reaction R01056 (rpiA), as in step 5 of reaction sequence 1.
Step 6: D-Ribose 5-phosphate + D-Xylulose 5-phosphate <=> Sedoheptulose 7-phosphate + D-Glyceraldehyde 3-phosphate. Reaction R01641 (tkt), as in step 3 of reaction sequence 1.
Step 7: Sedoheptulose 7-phosphate + D-Glyceraldehyde 3-phosphate <=> D-Erythrose 4-phosphate + D-Fructose 6-phosphate. Reaction R08575 (talB), as in step 2 of reaction sequence 1.
Step 8: D-Erythrose 4-phosphate + D-Xylulose 5-phosphate <=> D-Fructose 6-phosphate + D-Glyceraldehyde 3-phosphate. Reaction R01067 (tkt), as in step 1 of reaction sequence 1.
Step 9: D-Fructose 6-phosphate <=> alpha-D-Glucose 6-phosphate. alpha-D-Glucose 6-phosphate <=> D-Fructose 6-phosphate (R13199, EC 5.3.1.9). Catalysed by glucose-6-phosphate isomerase: pgi (ASA_4235).
Step 10: alpha-D-Glucose 6-phosphate <=> beta-D-Glucose 6-phosphate (R02739, EC 5.3.1.9). Catalysed by glucose-6-phosphate isomerase: pgi.

## Reaction sequence 3 (genes listed for only part of it)
Step 1: D-Ribulose 5-phosphate + Formaldehyde <=> D-arabino-Hex-3-ulose 6-phosphate. Reaction R05338. No gene is listed for this step.
Step 2: D-arabino-Hex-3-ulose 6-phosphate <=> D-Fructose 6-phosphate. Reaction R05339. No gene is listed for this step.
Step 3: D-Fructose 6-phosphate => D-Fructose 1,6-bisphosphate. ATP + D-Fructose 6-phosphate <=> ADP + D-Fructose 1,6-bisphosphate (R00756, EC 2.7.1.11). Catalysed by 6-phosphofructokinase 1: pfkA (ASA_2233).
Step 4: D-Fructose 1,6-bisphosphate <=> D-Glyceraldehyde 3-phosphate. D-Fructose 1,6-bisphosphate <=> Glycerone phosphate + D-Glyceraldehyde 3-phosphate (R01068, EC 4.1.2.13). Catalysed by fructose-bisphosphate aldolase, class II: fbaA (ASA_3504).

## Reaction sequence 4 (genes listed for only part of it)
Step 1: beta-D-Glucose 6-phosphate => D-Glucono-1,5-lactone 6-phosphate. Reaction R02736. No gene is listed for this step.
Step 2: D-Glucono-1,5-lactone 6-phosphate => 6-Phospho-D-gluconate. Reaction R02035. No gene is listed for this step.
Step 3: 6-Phospho-D-gluconate => 2-Dehydro-3-deoxy-6-phospho-D-gluconate. 6-Phospho-D-gluconate <=> 2-Dehydro-3-deoxy-6-phospho-D-gluconate + H2O (R02036, EC 4.2.1.12). Catalysed by phosphogluconate dehydratase: edd (ASA_4109).
Step 4: 2-Dehydro-3-deoxy-6-phospho-D-gluconate <=> D-Glyceraldehyde 3-phosphate + Pyruvate (R05605, EC 4.1.2.14). Catalysed by 2-dehydro-3-deoxyphosphogluconate aldolase / (4S)-4-hydroxy-2-oxoglutarate aldolase: eda (ASA_4108).

## Further reactions
- D-Ribose 5-phosphate <=> 5-Phospho-alpha-D-ribose 1-diphosphate. ATP + D-Ribose 5-phosphate <=> AMP + 5-Phospho-alpha-D-ribose 1-diphosphate (R01049, EC 2.7.6.1). Catalysed by ribose-phosphate pyrophosphokinase: prsA (ASA_1170).
- D-Fructose 1,6-bisphosphate => D-Fructose 6-phosphate. D-Fructose 1,6-bisphosphate + H2O <=> D-Fructose 6-phosphate + Orthophosphate (R00762, EC 3.1.3.11). Catalysed by fructose-1,6-bisphosphatase II: glpX (ASA_3880); fructose-1,6-bisphosphatase I: fbp (ASA_1880).
- alpha-D-Glucose 6-phosphate <=> beta-D-Fructose 6-phosphate (R02740, EC 5.3.1.9). Catalysed by glucose-6-phosphate isomerase: pgi.
- D-Gluconic acid => 6-Phospho-D-gluconate. ATP + D-Gluconic acid <=> ADP + 6-Phospho-D-gluconate (R01737, EC 2.7.1.12). Catalysed by gluconokinase: gntK (ASA_4110).
- D-Ribose <=> D-Ribose 5-phosphate. ATP + D-Ribose <=> ADP + D-Ribose 5-phosphate (R01051, EC 2.7.1.15). Catalysed by ribokinase: rbsK (ASA_1967).
- alpha-D-Ribose 1-phosphate <=> D-Ribose 5-phosphate (R01057, EC 5.4.2.2, 5.4.2.7). Catalysed by phosphoglucomutase: pgm (ASA_2817); phosphopentomutase: deoB (ASA_3653).
- 2-Deoxy-D-ribose 1-phosphate <=> 2-Deoxy-D-ribose 5-phosphate (R02749, EC 5.4.2.7). Catalysed by phosphopentomutase: deoB.
- 2-Deoxy-D-ribose 5-phosphate <=> D-Glyceraldehyde 3-phosphate. 2-Deoxy-D-ribose 5-phosphate <=> D-Glyceraldehyde 3-phosphate + Acetaldehyde (R01066, EC 4.1.2.4). Catalysed by deoxyribose-phosphate aldolase: deoC (ASA_3655).
- Deoxyribose <=> 2-Deoxy-D-ribose 5-phosphate. 2-Deoxy-D-ribose 5-phosphate + ADP <=> Deoxyribose + ATP (R02750, EC 2.7.1.15). Catalysed by ribokinase: rbsK.

Name of this pathway: Pentose phosphate pathway - Aeromonas salmonicida subsp. salmonicida A449
KEGG pathway asa00030
Class: Metabolism > Carbohydrate metabolism

## Modules complete in this genome
- PRPP biosynthesis, ribose-5P => PRPP (M00005)
- Pentose phosphate pathway, non-oxidative phase, fructose-6P => ribose-5P (M00007)
